Lipoprotein biosynthesis (diacylglyceryl transfer) in Pseudoxanthomonas taiwanensis J19

Class: Protein modification. Proteins placed by automatic annotation (unreviewed entries).

Member: phosphatidylglycerol--prolipoprotein diacylglyceryl transferase (EC 2.5.1.145). Genes: lgt (L613_003200000090, A0A562DK58)
  L-cysteinyl-[prolipoprotein] + a 1,2-diacyl-sn-glycero-3-phospho-(1'-sn-glycerol) = an S-1,2-diacyl-sn-glyceryl-L-cysteinyl-[prolipoprotein] + sn-glycerol 1-phosphate + H(+) [RHEA:56712]
